pyruvate decarboxylation to acetyl CoA in Chondrus crispus
Subsystem of ccrgem Chondrus 1.3, a genome-scale metabolic model of Chondrus crispus. It holds 3 reactions and 10 genes.

reaction | equation | compartment | EC | gene rule | PMID
RXN0-1133: pyruvate dehydrogenase E1 alpha subunit, mitochondrial precursor | a [pyruvate dehydrogenase E2 protein] N6-dihydrolipoyl-L-lysine + acetyl-CoA => coenzyme A + a [pyruvate dehydrogenase E2 protein] N6-S-acetyldihydrolipoyl-L-lysine | cytosol | - | (CHC_T00007488001_1) or (CHC_T00007380001_1) or (CHC_T00004322001_1) or (CHC_T00008732001) | -
RXN0-1132: pyruvate dehydrogenase E1 alpha subunit, mitochondrial precursor | NAD+ + a [pyruvate dehydrogenase E2 protein] N6-dihydrolipoyl-L-lysine => H+ + a [pyruvate dehydrogenase E2 protein] N6-lipoyl-L-lysine + NADH | cytosol | - | (CHC_T00008441001_1) or (CHC_T00010287001_1) or (CHC_T00008441001) or (CHC_T00008732001) or (CHC_T00010287001) | -
RXN0-1134: pyruvate dehydrogenase E1 alpha subunit, mitochondrial precursor | pyruvate + a [pyruvate dehydrogenase E2 protein] N6-lipoyl-L-lysine + H+ => CO2 + a [pyruvate dehydrogenase E2 protein] N6-S-acetyldihydrolipoyl-L-lysine | cytosol | - | (CHC_T00008442001_1) or (CHC_T00008732001_1) or (CHC_T00008732001) | -

Genes: CHC_T00007488001_1, CHC_T00007380001_1, CHC_T00004322001_1, CHC_T00008732001, CHC_T00008442001_1, CHC_T00008732001_1, CHC_T00008441001_1, CHC_T00010287001_1, CHC_T00008441001, CHC_T00010287001